A KEGG organism pathway
Organism: Hemiscyllium ocellatum (epaulette shark) (Eukaryotes > Animals > other Vertebrates > Cartilaginous fishes)
Derived from the reference map by orthology, which does not show that the pathway is active here.

## Reactions
Ammonia => Carbamoyl phosphate. 2 ATP + Ammonia + CO2 + H2O <=> 2 ADP + Orthophosphate + Carbamoyl phosphate (R00149, EC 6.3.4.16). Catalysed by carbamoyl-phosphate synthase (ammonia): cps1 (132817290).
Ammonia => L-Glutamine. ATP + L-Glutamate + Ammonia <=> ADP + Orthophosphate + L-Glutamine (R00253, EC 6.3.1.2). Catalysed by glutamine synthetase: 132818932, 132825822.
L-Glutamate <=> Ammonia. L-Glutamate + NAD+ + H2O <=> 2-Oxoglutarate + Ammonia + NADH + H+ (R00243, EC 1.4.1.3). Catalysed by glutamate dehydrogenase (NAD(P)+): 132835076.
L-Glutamate <=> Ammonia. L-Glutamate + NADP+ + H2O <=> 2-Oxoglutarate + Ammonia + NADPH + H+ (R00248, EC 1.4.1.3). Catalysed by glutamate dehydrogenase (NAD(P)+): 132835076.
CO2 => HCO3-. HCO3- + H+ <=> CO2 + H2O (R10092, EC 4.2.1.1). Catalysed by carbonic anhydrase: 132805533, ca9 (132805978), 132815008, ca8 (132815266), ca7 (132823629), ca5a (132823934), ca6 (132833591), ca12 (132834661); carbonic anhydrase 4: ca4a (132830527).

The pathway described above: Nitrogen metabolism - Hemiscyllium ocellatum (epaulette shark)
KEGG pathway hoc00910
Class: Metabolism > Energy metabolism
